Organism: Oryza sativa Indica Group
Source: PlantRegMap (part 3 of 8)
Method: promoter scan with the factor's binding motif, no further support

Genes with the motif in their promoter, continued:
BGIOSGA009844, BGIOSGA009845, BGIOSGA009846, BGIOSGA009848, BGIOSGA009853, BGIOSGA009854, BGIOSGA009855, BGIOSGA009856, BGIOSGA009859, BGIOSGA009860, BGIOSGA009863, BGIOSGA009864, BGIOSGA009865, BGIOSGA009872, BGIOSGA009873, BGIOSGA009876, BGIOSGA009879, BGIOSGA009882, BGIOSGA009884, BGIOSGA009889, BGIOSGA009890, BGIOSGA009892, BGIOSGA009894, BGIOSGA009895, BGIOSGA009897,
BGIOSGA009898, BGIOSGA009900, BGIOSGA009905, BGIOSGA009908, BGIOSGA009909, BGIOSGA009910, BGIOSGA009911, BGIOSGA009915, BGIOSGA009918, BGIOSGA009919, BGIOSGA009923, BGIOSGA009924, BGIOSGA009925, BGIOSGA009928, BGIOSGA009931, BGIOSGA009933, BGIOSGA009935, BGIOSGA009936, BGIOSGA009939, BGIOSGA009942, BGIOSGA009943, BGIOSGA009945, BGIOSGA009951, BGIOSGA009954, BGIOSGA009957,
BGIOSGA009958, BGIOSGA009960, BGIOSGA009962, BGIOSGA009963, BGIOSGA009964, BGIOSGA009966, BGIOSGA009967, BGIOSGA009970, BGIOSGA009971, BGIOSGA009975, BGIOSGA009979, BGIOSGA009983, BGIOSGA009985, BGIOSGA009989, BGIOSGA009990, BGIOSGA009993, BGIOSGA009994, BGIOSGA009998, BGIOSGA010000, BGIOSGA010002, BGIOSGA010008, BGIOSGA010009, BGIOSGA010010, BGIOSGA010011, BGIOSGA010012,
BGIOSGA010015, BGIOSGA010022, BGIOSGA010028, BGIOSGA010029, BGIOSGA010031, BGIOSGA010032, BGIOSGA010033, BGIOSGA010036, BGIOSGA010043, BGIOSGA010045, BGIOSGA010046, BGIOSGA010047, BGIOSGA010053, BGIOSGA010054, BGIOSGA010057, BGIOSGA010063, BGIOSGA010064, BGIOSGA010068, BGIOSGA010071, BGIOSGA010078, BGIOSGA010080, BGIOSGA010081, BGIOSGA010082, BGIOSGA010083, BGIOSGA010084,
BGIOSGA010086, BGIOSGA010087, BGIOSGA010088, BGIOSGA010089, BGIOSGA010095, BGIOSGA010097, BGIOSGA010099, BGIOSGA010100, BGIOSGA010101, BGIOSGA010103, BGIOSGA010104, BGIOSGA010105, BGIOSGA010106, BGIOSGA010108, BGIOSGA010110, BGIOSGA010113, BGIOSGA010118, BGIOSGA010119, BGIOSGA010121, BGIOSGA010122, BGIOSGA010123, BGIOSGA010124, BGIOSGA010125, BGIOSGA010127, BGIOSGA010128,
BGIOSGA010135, BGIOSGA010136, BGIOSGA010137, BGIOSGA010141, BGIOSGA010142, BGIOSGA010143, BGIOSGA010144, BGIOSGA010145, BGIOSGA010147, BGIOSGA010149, BGIOSGA010154, BGIOSGA010156, BGIOSGA010159, BGIOSGA010161, BGIOSGA010165, BGIOSGA010166, BGIOSGA010171, BGIOSGA010178, BGIOSGA010187, BGIOSGA010190, BGIOSGA010193, BGIOSGA010194, BGIOSGA010195, BGIOSGA010196, BGIOSGA010198,
BGIOSGA010200, BGIOSGA010203, BGIOSGA010205, BGIOSGA010206, BGIOSGA010207, BGIOSGA010208, BGIOSGA010211, BGIOSGA010213, BGIOSGA010214, BGIOSGA010223, BGIOSGA010224, BGIOSGA010227, BGIOSGA010233, BGIOSGA010234, BGIOSGA010236, BGIOSGA010238, BGIOSGA010240, BGIOSGA010242, BGIOSGA010244, BGIOSGA010245, BGIOSGA010248, BGIOSGA010249, BGIOSGA010250, BGIOSGA010251, BGIOSGA010253,
BGIOSGA010255, BGIOSGA010256, BGIOSGA010262, BGIOSGA010264, BGIOSGA010266, BGIOSGA010269, BGIOSGA010271, BGIOSGA010272, BGIOSGA010273, BGIOSGA010274, BGIOSGA010279, BGIOSGA010281, BGIOSGA010285, BGIOSGA010290, BGIOSGA010292, BGIOSGA010295, BGIOSGA010298, BGIOSGA010300, BGIOSGA010301, BGIOSGA010303, BGIOSGA010304, BGIOSGA010305, BGIOSGA010306, BGIOSGA010317, BGIOSGA010322,
BGIOSGA010325, BGIOSGA010327, BGIOSGA010328, BGIOSGA010329, BGIOSGA010333, BGIOSGA010334, BGIOSGA010340, BGIOSGA010341, BGIOSGA010342, BGIOSGA010343, BGIOSGA010344, BGIOSGA010345, BGIOSGA010346, BGIOSGA010348, BGIOSGA010349, BGIOSGA010350, BGIOSGA010353, BGIOSGA010354, BGIOSGA010355, BGIOSGA010361, BGIOSGA010365, BGIOSGA010371, BGIOSGA010373, BGIOSGA010374, BGIOSGA010375,
BGIOSGA010379, BGIOSGA010380, BGIOSGA010394, BGIOSGA010398, BGIOSGA010399, BGIOSGA010400, BGIOSGA010401, BGIOSGA010409, BGIOSGA010411, BGIOSGA010423, BGIOSGA010425, BGIOSGA010427, BGIOSGA010432, BGIOSGA010435, BGIOSGA010446, BGIOSGA010449, BGIOSGA010450, BGIOSGA010453, BGIOSGA010458, BGIOSGA010459, BGIOSGA010460, BGIOSGA010467, BGIOSGA010472, BGIOSGA010476, BGIOSGA010479,
BGIOSGA010480, BGIOSGA010483, BGIOSGA010485, BGIOSGA010486, BGIOSGA010489, BGIOSGA010494, BGIOSGA010497, BGIOSGA010499, BGIOSGA010501, BGIOSGA010505, BGIOSGA010509, BGIOSGA010510, BGIOSGA010511, BGIOSGA010512, BGIOSGA010516, BGIOSGA010518, BGIOSGA010520, BGIOSGA010521, BGIOSGA010528, BGIOSGA010531, BGIOSGA010534, BGIOSGA010538, BGIOSGA010539, BGIOSGA010542, BGIOSGA010544,
BGIOSGA010546, BGIOSGA010554, BGIOSGA010555, BGIOSGA010560, BGIOSGA010563, BGIOSGA010564, BGIOSGA010568, BGIOSGA010573, BGIOSGA010575, BGIOSGA010584, BGIOSGA010585, BGIOSGA010586, BGIOSGA010590, BGIOSGA010591, BGIOSGA010596, BGIOSGA010599, BGIOSGA010600, BGIOSGA010602, BGIOSGA010606, BGIOSGA010611, BGIOSGA010613, BGIOSGA010614, BGIOSGA010619, BGIOSGA010624, BGIOSGA010625,
BGIOSGA010627, BGIOSGA010629, BGIOSGA010631, BGIOSGA010632, BGIOSGA010633, BGIOSGA010634, BGIOSGA010638, BGIOSGA010644, BGIOSGA010645, BGIOSGA010647, BGIOSGA010648, BGIOSGA010654, BGIOSGA010662, BGIOSGA010667, BGIOSGA010668, BGIOSGA010671, BGIOSGA010673, BGIOSGA010679, BGIOSGA010684, BGIOSGA010685, BGIOSGA010686, BGIOSGA010689, BGIOSGA010692, BGIOSGA010694, BGIOSGA010695,
BGIOSGA010697, BGIOSGA010698, BGIOSGA010700, BGIOSGA010701, BGIOSGA010705, BGIOSGA010706, BGIOSGA010707, BGIOSGA010709, BGIOSGA010711, BGIOSGA010714, BGIOSGA010715, BGIOSGA010716, BGIOSGA010723, BGIOSGA010725, BGIOSGA010726, BGIOSGA010727, BGIOSGA010730, BGIOSGA010731, BGIOSGA010733, BGIOSGA010734, BGIOSGA010735, BGIOSGA010736, BGIOSGA010738, BGIOSGA010745, BGIOSGA010747,
BGIOSGA010749, BGIOSGA010751, BGIOSGA010752, BGIOSGA010754, BGIOSGA010757, BGIOSGA010758, BGIOSGA010759, BGIOSGA010760, BGIOSGA010764, BGIOSGA010767, BGIOSGA010770, BGIOSGA010772, BGIOSGA010775, BGIOSGA010776, BGIOSGA010777, BGIOSGA010778, BGIOSGA010779, BGIOSGA010780, BGIOSGA010785, BGIOSGA010791, BGIOSGA010793, BGIOSGA010796, BGIOSGA010800, BGIOSGA010801, BGIOSGA010804,
BGIOSGA010809, BGIOSGA010810, BGIOSGA010812, BGIOSGA010813, BGIOSGA010815, BGIOSGA010816, BGIOSGA010817, BGIOSGA010818, BGIOSGA010819, BGIOSGA010825, BGIOSGA010826, BGIOSGA010833, BGIOSGA010835, BGIOSGA010837, BGIOSGA010839, BGIOSGA010842, BGIOSGA010844, BGIOSGA010846, BGIOSGA010849, BGIOSGA010851, BGIOSGA010853, BGIOSGA010854, BGIOSGA010858, BGIOSGA010859, BGIOSGA010861,
BGIOSGA010867, BGIOSGA010870, BGIOSGA010874, BGIOSGA010876, BGIOSGA010877, BGIOSGA010878, BGIOSGA010880, BGIOSGA010881, BGIOSGA010885, BGIOSGA010886, BGIOSGA010890, BGIOSGA010892, BGIOSGA010893, BGIOSGA010894, BGIOSGA010908, BGIOSGA010909, BGIOSGA010910, BGIOSGA010912, BGIOSGA010922, BGIOSGA010924, BGIOSGA010925, BGIOSGA010928, BGIOSGA010934, BGIOSGA010935, BGIOSGA010938,
BGIOSGA010939, BGIOSGA010940, BGIOSGA010945, BGIOSGA010946, BGIOSGA010947, BGIOSGA010948, BGIOSGA010949, BGIOSGA010951, BGIOSGA010952, BGIOSGA010955, BGIOSGA010956, BGIOSGA010961, BGIOSGA010962, BGIOSGA010966, BGIOSGA010972, BGIOSGA010974, BGIOSGA010975, BGIOSGA010980, BGIOSGA010981, BGIOSGA010982, BGIOSGA010985, BGIOSGA010988, BGIOSGA010991, BGIOSGA010992, BGIOSGA010993,
BGIOSGA010994, BGIOSGA011003, BGIOSGA011006, BGIOSGA011009, BGIOSGA011012, BGIOSGA011023, BGIOSGA011026, BGIOSGA011028, BGIOSGA011031, BGIOSGA011032, BGIOSGA011036, BGIOSGA011040, BGIOSGA011048, BGIOSGA011052, BGIOSGA011053, BGIOSGA011056, BGIOSGA011059, BGIOSGA011061, BGIOSGA011063, BGIOSGA011064, BGIOSGA011066, BGIOSGA011067, BGIOSGA011070, BGIOSGA011078, BGIOSGA011080,
BGIOSGA011085, BGIOSGA011086, BGIOSGA011087, BGIOSGA011088, BGIOSGA011089, BGIOSGA011090, BGIOSGA011093, BGIOSGA011094, BGIOSGA011097, BGIOSGA011099, BGIOSGA011100, BGIOSGA011101, BGIOSGA011106, BGIOSGA011107, BGIOSGA011114, BGIOSGA011115, BGIOSGA011116, BGIOSGA011118, BGIOSGA011119, BGIOSGA011122, BGIOSGA011124, BGIOSGA011126, BGIOSGA011130, BGIOSGA011133, BGIOSGA011137,
BGIOSGA011138, BGIOSGA011139, BGIOSGA011140, BGIOSGA011145, BGIOSGA011146, BGIOSGA011149, BGIOSGA011154, BGIOSGA011161, BGIOSGA011162, BGIOSGA011163, BGIOSGA011167, BGIOSGA011168, BGIOSGA011170, BGIOSGA011171, BGIOSGA011174, BGIOSGA011175, BGIOSGA011178, BGIOSGA011180, BGIOSGA011182, BGIOSGA011183, BGIOSGA011192, BGIOSGA011193, BGIOSGA011195, BGIOSGA011198, BGIOSGA011199,
BGIOSGA011203, BGIOSGA011207, BGIOSGA011208, BGIOSGA011210, BGIOSGA011211, BGIOSGA011212, BGIOSGA011215, BGIOSGA011218, BGIOSGA011219, BGIOSGA011220, BGIOSGA011221, BGIOSGA011223, BGIOSGA011224, BGIOSGA011227, BGIOSGA011228, BGIOSGA011229, BGIOSGA011230, BGIOSGA011231, BGIOSGA011233, BGIOSGA011234, BGIOSGA011235, BGIOSGA011236, BGIOSGA011239, BGIOSGA011242, BGIOSGA011244,
BGIOSGA011247, BGIOSGA011249, BGIOSGA011251, BGIOSGA011253, BGIOSGA011256, BGIOSGA011259, BGIOSGA011261, BGIOSGA011262, BGIOSGA011263, BGIOSGA011264, BGIOSGA011268, BGIOSGA011270, BGIOSGA011271, BGIOSGA011274, BGIOSGA011280, BGIOSGA011283, BGIOSGA011286, BGIOSGA011288, BGIOSGA011289, BGIOSGA011292, BGIOSGA011293, BGIOSGA011294, BGIOSGA011299, BGIOSGA011301, BGIOSGA011304,
BGIOSGA011305, BGIOSGA011306, BGIOSGA011307, BGIOSGA011312, BGIOSGA011316, BGIOSGA011317, BGIOSGA011320, BGIOSGA011327, BGIOSGA011333, BGIOSGA011336, BGIOSGA011340, BGIOSGA011341, BGIOSGA011344, BGIOSGA011345, BGIOSGA011347, BGIOSGA011348, BGIOSGA011354, BGIOSGA011356, BGIOSGA011357, BGIOSGA011361, BGIOSGA011365, BGIOSGA011367, BGIOSGA011369, BGIOSGA011371, BGIOSGA011372,
BGIOSGA011374, BGIOSGA011377, BGIOSGA011381, BGIOSGA011383, BGIOSGA011386, BGIOSGA011388, BGIOSGA011390, BGIOSGA011391, BGIOSGA011393, BGIOSGA011404, BGIOSGA011407, BGIOSGA011408, BGIOSGA011413, BGIOSGA011414, BGIOSGA011416, BGIOSGA011417, BGIOSGA011418, BGIOSGA011419, BGIOSGA011420, BGIOSGA011421, BGIOSGA011426, BGIOSGA011429, BGIOSGA011430, BGIOSGA011434, BGIOSGA011436,
BGIOSGA011437, BGIOSGA011438, BGIOSGA011444, BGIOSGA011446, BGIOSGA011447, BGIOSGA011448, BGIOSGA011449, BGIOSGA011452, BGIOSGA011456, BGIOSGA011462, BGIOSGA011463, BGIOSGA011464, BGIOSGA011466, BGIOSGA011470, BGIOSGA011473, BGIOSGA011476, BGIOSGA011481, BGIOSGA011488, BGIOSGA011490, BGIOSGA011492, BGIOSGA011496, BGIOSGA011497, BGIOSGA011501, BGIOSGA011502, BGIOSGA011505,
BGIOSGA011506, BGIOSGA011509, BGIOSGA011510, BGIOSGA011514, BGIOSGA011519, BGIOSGA011521, BGIOSGA011525, BGIOSGA011526, BGIOSGA011528, BGIOSGA011529, BGIOSGA011530, BGIOSGA011533, BGIOSGA011534, BGIOSGA011535, BGIOSGA011537, BGIOSGA011541, BGIOSGA011542, BGIOSGA011544, BGIOSGA011545, BGIOSGA011546, BGIOSGA011556, BGIOSGA011563, BGIOSGA011566, BGIOSGA011567, BGIOSGA011569,
BGIOSGA011570, BGIOSGA011573, BGIOSGA011576, BGIOSGA011577, BGIOSGA011578, BGIOSGA011579, BGIOSGA011580, BGIOSGA011581, BGIOSGA011583, BGIOSGA011584, BGIOSGA011585, BGIOSGA011588, BGIOSGA011591, BGIOSGA011593, BGIOSGA011597, BGIOSGA011598, BGIOSGA011599, BGIOSGA011600, BGIOSGA011602, BGIOSGA011604, BGIOSGA011609, BGIOSGA011611, BGIOSGA011616, BGIOSGA011624, BGIOSGA011625,
BGIOSGA011630, BGIOSGA011631, BGIOSGA011632, BGIOSGA011634, BGIOSGA011639, BGIOSGA011640, BGIOSGA011641, BGIOSGA011644, BGIOSGA011645, BGIOSGA011646, BGIOSGA011648, BGIOSGA011649, BGIOSGA011653, BGIOSGA011655, BGIOSGA011656, BGIOSGA011662, BGIOSGA011663, BGIOSGA011673, BGIOSGA011675, BGIOSGA011677, BGIOSGA011679, BGIOSGA011680, BGIOSGA011682, BGIOSGA011683, BGIOSGA011689,
BGIOSGA011690, BGIOSGA011692, BGIOSGA011698, BGIOSGA011699, BGIOSGA011702, BGIOSGA011703, BGIOSGA011704, BGIOSGA011705, BGIOSGA011708, BGIOSGA011709, BGIOSGA011710, BGIOSGA011711, BGIOSGA011712, BGIOSGA011716, BGIOSGA011720, BGIOSGA011722, BGIOSGA011724, BGIOSGA011725, BGIOSGA011726, BGIOSGA011728, BGIOSGA011729, BGIOSGA011730, BGIOSGA011732, BGIOSGA011737, BGIOSGA011738,
BGIOSGA011739, BGIOSGA011740, BGIOSGA011741, BGIOSGA011742, BGIOSGA011743, BGIOSGA011744, BGIOSGA011745, BGIOSGA011746, BGIOSGA011750, BGIOSGA011751, BGIOSGA011755, BGIOSGA011757, BGIOSGA011758, BGIOSGA011759, BGIOSGA011762, BGIOSGA011764, BGIOSGA011771, BGIOSGA011773, BGIOSGA011775, BGIOSGA011776, BGIOSGA011782, BGIOSGA011784, BGIOSGA011785, BGIOSGA011786, BGIOSGA011787,
BGIOSGA011788, BGIOSGA011790, BGIOSGA011791, BGIOSGA011793, BGIOSGA011795, BGIOSGA011796, BGIOSGA011798, BGIOSGA011799, BGIOSGA011800, BGIOSGA011801, BGIOSGA011802, BGIOSGA011803, BGIOSGA011804, BGIOSGA011809, BGIOSGA011815, BGIOSGA011816, BGIOSGA011818, BGIOSGA011819, BGIOSGA011826, BGIOSGA011827, BGIOSGA011828, BGIOSGA011829, BGIOSGA011832, BGIOSGA011835, BGIOSGA011839,
BGIOSGA011842, BGIOSGA011843, BGIOSGA011845, BGIOSGA011847, BGIOSGA011849, BGIOSGA011851, BGIOSGA011852, BGIOSGA011854, BGIOSGA011859, BGIOSGA011860, BGIOSGA011861, BGIOSGA011865, BGIOSGA011867, BGIOSGA011874, BGIOSGA011875, BGIOSGA011876, BGIOSGA011877, BGIOSGA011879, BGIOSGA011886, BGIOSGA011889, BGIOSGA011892, BGIOSGA011894, BGIOSGA011895, BGIOSGA011896, BGIOSGA011897,
BGIOSGA011898, BGIOSGA011899, BGIOSGA011901, BGIOSGA011903, BGIOSGA011908, BGIOSGA011914, BGIOSGA011918, BGIOSGA011919, BGIOSGA011922, BGIOSGA011925, BGIOSGA011929, BGIOSGA011930, BGIOSGA011931, BGIOSGA011932, BGIOSGA011934, BGIOSGA011935, BGIOSGA011936, BGIOSGA011938, BGIOSGA011941, BGIOSGA011943, BGIOSGA011945, BGIOSGA011946, BGIOSGA011947, BGIOSGA011952, BGIOSGA011956,
BGIOSGA011957, BGIOSGA011958, BGIOSGA011961, BGIOSGA011962, BGIOSGA011964, BGIOSGA011965, BGIOSGA011967, BGIOSGA011968, BGIOSGA011969, BGIOSGA011976, BGIOSGA011978, BGIOSGA011979, BGIOSGA011980, BGIOSGA011982, BGIOSGA011983, BGIOSGA011989, BGIOSGA011997, BGIOSGA011998, BGIOSGA011999, BGIOSGA012001, BGIOSGA012002, BGIOSGA012003, BGIOSGA012005, BGIOSGA012007, BGIOSGA012008,
BGIOSGA012009, BGIOSGA012010, BGIOSGA012013, BGIOSGA012016, BGIOSGA012020, BGIOSGA012028, BGIOSGA012029, BGIOSGA012032, BGIOSGA012033, BGIOSGA012037, BGIOSGA012038, BGIOSGA012039, BGIOSGA012040, BGIOSGA012048, BGIOSGA012049, BGIOSGA012050, BGIOSGA012051, BGIOSGA012053, BGIOSGA012054, BGIOSGA012056, BGIOSGA012058, BGIOSGA012059, BGIOSGA012060, BGIOSGA012061, BGIOSGA012063,
BGIOSGA012066, BGIOSGA012067, BGIOSGA012071, BGIOSGA012074, BGIOSGA012075, BGIOSGA012077, BGIOSGA012078, BGIOSGA012080, BGIOSGA012081, BGIOSGA012083, BGIOSGA012084, BGIOSGA012085, BGIOSGA012086, BGIOSGA012089, BGIOSGA012093, BGIOSGA012097, BGIOSGA012103, BGIOSGA012104, BGIOSGA012111, BGIOSGA012112, BGIOSGA012113, BGIOSGA012115, BGIOSGA012116, BGIOSGA012119, BGIOSGA012120,
BGIOSGA012124, BGIOSGA012128, BGIOSGA012133, BGIOSGA012136, BGIOSGA012141, BGIOSGA012142, BGIOSGA012144, BGIOSGA012145, BGIOSGA012148, BGIOSGA012150, BGIOSGA012151, BGIOSGA012154, BGIOSGA012155, BGIOSGA012158, BGIOSGA012160, BGIOSGA012161, BGIOSGA012162, BGIOSGA012166, BGIOSGA012167, BGIOSGA012168, BGIOSGA012171, BGIOSGA012174, BGIOSGA012175, BGIOSGA012176, BGIOSGA012181,
BGIOSGA012183, BGIOSGA012189, BGIOSGA012193, BGIOSGA012194, BGIOSGA012195, BGIOSGA012196, BGIOSGA012197, BGIOSGA012198, BGIOSGA012203, BGIOSGA012204, BGIOSGA012205, BGIOSGA012206, BGIOSGA012212, BGIOSGA012214, BGIOSGA012222, BGIOSGA012225, BGIOSGA012230, BGIOSGA012231, BGIOSGA012234, BGIOSGA012239, BGIOSGA012241, BGIOSGA012248, BGIOSGA012249, BGIOSGA012252, BGIOSGA012258,
BGIOSGA012259, BGIOSGA012260, BGIOSGA012262, BGIOSGA012263, BGIOSGA012268, BGIOSGA012269, BGIOSGA012271, BGIOSGA012272, BGIOSGA012276, BGIOSGA012281, BGIOSGA012284, BGIOSGA012286, BGIOSGA012292, BGIOSGA012294, BGIOSGA012300, BGIOSGA012302, BGIOSGA012303, BGIOSGA012305, BGIOSGA012306, BGIOSGA012309, BGIOSGA012310, BGIOSGA012312, BGIOSGA012317, BGIOSGA012320, BGIOSGA012324,
BGIOSGA012325, BGIOSGA012328, BGIOSGA012329, BGIOSGA012330, BGIOSGA012331, BGIOSGA012335, BGIOSGA012337, BGIOSGA012339, BGIOSGA012341, BGIOSGA012346, BGIOSGA012348, BGIOSGA012351, BGIOSGA012352, BGIOSGA012353, BGIOSGA012354, BGIOSGA012355, BGIOSGA012356, BGIOSGA012361, BGIOSGA012363, BGIOSGA012365, BGIOSGA012366, BGIOSGA012367, BGIOSGA012370, BGIOSGA012375, BGIOSGA012379,
BGIOSGA012381, BGIOSGA012383, BGIOSGA012385, BGIOSGA012390, BGIOSGA012397, BGIOSGA012399, BGIOSGA012407, BGIOSGA012408, BGIOSGA012410, BGIOSGA012412, BGIOSGA012413, BGIOSGA012415, BGIOSGA012416, BGIOSGA012418, BGIOSGA012419, BGIOSGA012420, BGIOSGA012421, BGIOSGA012422, BGIOSGA012425, BGIOSGA012430, BGIOSGA012431, BGIOSGA012434, BGIOSGA012435, BGIOSGA012436, BGIOSGA012437,
BGIOSGA012438, BGIOSGA012439, BGIOSGA012444, BGIOSGA012446, BGIOSGA012447, BGIOSGA012448, BGIOSGA012450, BGIOSGA012452, BGIOSGA012453, BGIOSGA012454, BGIOSGA012457, BGIOSGA012462, BGIOSGA012464, BGIOSGA012465, BGIOSGA012468, BGIOSGA012470, BGIOSGA012471, BGIOSGA012473, BGIOSGA012479, BGIOSGA012484, BGIOSGA012487, BGIOSGA012489, BGIOSGA012491, BGIOSGA012492, BGIOSGA012493,
BGIOSGA012494, BGIOSGA012495, BGIOSGA012496, BGIOSGA012505, BGIOSGA012511, BGIOSGA012512, BGIOSGA012514, BGIOSGA012521, BGIOSGA012524, BGIOSGA012526, BGIOSGA012531, BGIOSGA012532, BGIOSGA012533, BGIOSGA012537, BGIOSGA012538, BGIOSGA012541, BGIOSGA012546, BGIOSGA012551, BGIOSGA012555, BGIOSGA012560, BGIOSGA012562, BGIOSGA012563, BGIOSGA012567, BGIOSGA012571, BGIOSGA012572,
BGIOSGA012573, BGIOSGA012577, BGIOSGA012578, BGIOSGA012579, BGIOSGA012581, BGIOSGA012587, BGIOSGA012588, BGIOSGA012589, BGIOSGA012590, BGIOSGA012591, BGIOSGA012592, BGIOSGA012594, BGIOSGA012595, BGIOSGA012597, BGIOSGA012601, BGIOSGA012602, BGIOSGA012603, BGIOSGA012604, BGIOSGA012605, BGIOSGA012608, BGIOSGA012609, BGIOSGA012610, BGIOSGA012612, BGIOSGA012614, BGIOSGA012615,
BGIOSGA012622, BGIOSGA012625, BGIOSGA012626, BGIOSGA012629, BGIOSGA012630, BGIOSGA012631, BGIOSGA012637, BGIOSGA012638, BGIOSGA012641, BGIOSGA012642, BGIOSGA012644, BGIOSGA012645, BGIOSGA012649, BGIOSGA012652, BGIOSGA012654, BGIOSGA012655, BGIOSGA012658, BGIOSGA012660, BGIOSGA012664, BGIOSGA012665, BGIOSGA012666, BGIOSGA012671, BGIOSGA012672, BGIOSGA012673, BGIOSGA012675,
BGIOSGA012676, BGIOSGA012686, BGIOSGA012688, BGIOSGA012689, BGIOSGA012691, BGIOSGA012695, BGIOSGA012696, BGIOSGA012698, BGIOSGA012700, BGIOSGA012704, BGIOSGA012705, BGIOSGA012711, BGIOSGA012712, BGIOSGA012714, BGIOSGA012716, BGIOSGA012718, BGIOSGA012719, BGIOSGA012720, BGIOSGA012721, BGIOSGA012722, BGIOSGA012728, BGIOSGA012731, BGIOSGA012734, BGIOSGA012737, BGIOSGA012739,
BGIOSGA012740, BGIOSGA012741, BGIOSGA012742, BGIOSGA012743, BGIOSGA012744, BGIOSGA012745, BGIOSGA012746, BGIOSGA012750, BGIOSGA012751, BGIOSGA012754, BGIOSGA012755, BGIOSGA012756, BGIOSGA012758, BGIOSGA012759, BGIOSGA012760, BGIOSGA012763, BGIOSGA012764, BGIOSGA012767, BGIOSGA012770, BGIOSGA012773, BGIOSGA012774, BGIOSGA012777, BGIOSGA012778, BGIOSGA012780, BGIOSGA012781,
BGIOSGA012782, BGIOSGA012783, BGIOSGA012784, BGIOSGA012787, BGIOSGA012788, BGIOSGA012791, BGIOSGA012792, BGIOSGA012798, BGIOSGA012803, BGIOSGA012805, BGIOSGA012806, BGIOSGA012808, BGIOSGA012811, BGIOSGA012812, BGIOSGA012815, BGIOSGA012816, BGIOSGA012825, BGIOSGA012826, BGIOSGA012827, BGIOSGA012829, BGIOSGA012830, BGIOSGA012834, BGIOSGA012835, BGIOSGA012838, BGIOSGA012844,
BGIOSGA012846, BGIOSGA012847, BGIOSGA012848, BGIOSGA012850, BGIOSGA012851, BGIOSGA012855, BGIOSGA012860, BGIOSGA012862, BGIOSGA012863, BGIOSGA012865, BGIOSGA012868, BGIOSGA012869, BGIOSGA012870, BGIOSGA012883, BGIOSGA012885, BGIOSGA012886, BGIOSGA012888, BGIOSGA012889, BGIOSGA012891, BGIOSGA012894, BGIOSGA012895, BGIOSGA012897, BGIOSGA012900, BGIOSGA012906, BGIOSGA012909,
BGIOSGA012910, BGIOSGA012911, BGIOSGA012917, BGIOSGA012922, BGIOSGA012923, BGIOSGA012924, BGIOSGA012925, BGIOSGA012929, BGIOSGA012930, BGIOSGA012931, BGIOSGA012932, BGIOSGA012933, BGIOSGA012936, BGIOSGA012942, BGIOSGA012944, BGIOSGA012946, BGIOSGA012953, BGIOSGA012959, BGIOSGA012961, BGIOSGA012962, BGIOSGA012964, BGIOSGA012974, BGIOSGA012984, BGIOSGA012985, BGIOSGA012986,
BGIOSGA012989, BGIOSGA012994, BGIOSGA012995, BGIOSGA012997, BGIOSGA013002, BGIOSGA013004, BGIOSGA013005, BGIOSGA013006, BGIOSGA013017, BGIOSGA013018, BGIOSGA013020, BGIOSGA013023, BGIOSGA013025, BGIOSGA013026, BGIOSGA013027, BGIOSGA013028, BGIOSGA013031, BGIOSGA013034, BGIOSGA013035, BGIOSGA013037, BGIOSGA013038, BGIOSGA013039, BGIOSGA013040, BGIOSGA013044, BGIOSGA013045,
BGIOSGA013046, BGIOSGA013051, BGIOSGA013052, BGIOSGA013053, BGIOSGA013054, BGIOSGA013056, BGIOSGA013061, BGIOSGA013062, BGIOSGA013063, BGIOSGA013064, BGIOSGA013065, BGIOSGA013067, BGIOSGA013072, BGIOSGA013077, BGIOSGA013079, BGIOSGA013081, BGIOSGA013086, BGIOSGA013087, BGIOSGA013090, BGIOSGA013093, BGIOSGA013099, BGIOSGA013100, BGIOSGA013101, BGIOSGA013103, BGIOSGA013106,
BGIOSGA013107, BGIOSGA013108, BGIOSGA013112, BGIOSGA013113, BGIOSGA013116, BGIOSGA013117, BGIOSGA013119, BGIOSGA013122, BGIOSGA013123, BGIOSGA013124, BGIOSGA013135, BGIOSGA013148, BGIOSGA013153, BGIOSGA013154, BGIOSGA013157, BGIOSGA013158, BGIOSGA013159, BGIOSGA013163, BGIOSGA013167, BGIOSGA013175, BGIOSGA013180, BGIOSGA013181, BGIOSGA013183, BGIOSGA013184, BGIOSGA013186,
BGIOSGA013189, BGIOSGA013191, BGIOSGA013194, BGIOSGA013200, BGIOSGA013203, BGIOSGA013206, BGIOSGA013207, BGIOSGA013211, BGIOSGA013212, BGIOSGA013215, BGIOSGA013217, BGIOSGA013222, BGIOSGA013224, BGIOSGA013226, BGIOSGA013227, BGIOSGA013228, BGIOSGA013229, BGIOSGA013235, BGIOSGA013242, BGIOSGA013243, BGIOSGA013247, BGIOSGA013249, BGIOSGA013250, BGIOSGA013251, BGIOSGA013252,
BGIOSGA013253, BGIOSGA013263, BGIOSGA013264, BGIOSGA013268, BGIOSGA013269, BGIOSGA013275, BGIOSGA013276, BGIOSGA013277, BGIOSGA013280, BGIOSGA013284, BGIOSGA013285, BGIOSGA013288, BGIOSGA013290, BGIOSGA013291, BGIOSGA013292, BGIOSGA013294, BGIOSGA013296, BGIOSGA013297, BGIOSGA013299, BGIOSGA013304, BGIOSGA013311, BGIOSGA013328, BGIOSGA013329, BGIOSGA013331, BGIOSGA013333,
BGIOSGA013335, BGIOSGA013337, BGIOSGA013339, BGIOSGA013340, BGIOSGA013341, BGIOSGA013343, BGIOSGA013345, BGIOSGA013347, BGIOSGA013348, BGIOSGA013351, BGIOSGA013352, BGIOSGA013353, BGIOSGA013355, BGIOSGA013356, BGIOSGA013359, BGIOSGA013361, BGIOSGA013363, BGIOSGA013365, BGIOSGA013366, BGIOSGA013367, BGIOSGA013370, BGIOSGA013372, BGIOSGA013374, BGIOSGA013377, BGIOSGA013378,
BGIOSGA013383, BGIOSGA013384, BGIOSGA013386, BGIOSGA013388, BGIOSGA013389, BGIOSGA013390, BGIOSGA013396, BGIOSGA013397, BGIOSGA013398, BGIOSGA013399, BGIOSGA013400, BGIOSGA013401, BGIOSGA013406, BGIOSGA013407, BGIOSGA013411, BGIOSGA013412, BGIOSGA013413, BGIOSGA013417, BGIOSGA013419, BGIOSGA013420, BGIOSGA013421, BGIOSGA013422, BGIOSGA013423, BGIOSGA013430, BGIOSGA013432,
BGIOSGA013433, BGIOSGA013435, BGIOSGA013437, BGIOSGA013438, BGIOSGA013440, BGIOSGA013442, BGIOSGA013444, BGIOSGA013445, BGIOSGA013446, BGIOSGA013447, BGIOSGA013451, BGIOSGA013452, BGIOSGA013457, BGIOSGA013459, BGIOSGA013461, BGIOSGA013462, BGIOSGA013463, BGIOSGA013466, BGIOSGA013468, BGIOSGA013474, BGIOSGA013477, BGIOSGA013478, BGIOSGA013479, BGIOSGA013481, BGIOSGA013482,
BGIOSGA013483, BGIOSGA013484, BGIOSGA013487, BGIOSGA013490, BGIOSGA013491, BGIOSGA013494, BGIOSGA013495, BGIOSGA013496, BGIOSGA013498, BGIOSGA013499, BGIOSGA013501, BGIOSGA013504, BGIOSGA013517, BGIOSGA013518, BGIOSGA013520, BGIOSGA013521, BGIOSGA013522, BGIOSGA013523, BGIOSGA013524, BGIOSGA013526, BGIOSGA013527, BGIOSGA013528, BGIOSGA013530, BGIOSGA013531, BGIOSGA013532,
BGIOSGA013537, BGIOSGA013539, BGIOSGA013541, BGIOSGA013544, BGIOSGA013548, BGIOSGA013555, BGIOSGA013557, BGIOSGA013558, BGIOSGA013559, BGIOSGA013560, BGIOSGA013561, BGIOSGA013563, BGIOSGA013564, BGIOSGA013565, BGIOSGA013566, BGIOSGA013567, BGIOSGA013572, BGIOSGA013573, BGIOSGA013574, BGIOSGA013577, BGIOSGA013584, BGIOSGA013585, BGIOSGA013586, BGIOSGA013587, BGIOSGA013589,
BGIOSGA013593, BGIOSGA013594, BGIOSGA013596, BGIOSGA013598, BGIOSGA013599, BGIOSGA013603, BGIOSGA013605, BGIOSGA013606, BGIOSGA013607, BGIOSGA013608, BGIOSGA013609, BGIOSGA013611, BGIOSGA013612, BGIOSGA013613, BGIOSGA013616, BGIOSGA013617, BGIOSGA013619, BGIOSGA013620, BGIOSGA013622, BGIOSGA013627, BGIOSGA013628, BGIOSGA013630, BGIOSGA013631, BGIOSGA013633, BGIOSGA013634,
BGIOSGA013639, BGIOSGA013640, BGIOSGA013641, BGIOSGA013642, BGIOSGA013643, BGIOSGA013645, BGIOSGA013646, BGIOSGA013647, BGIOSGA013648, BGIOSGA013649, BGIOSGA013650, BGIOSGA013657, BGIOSGA013660, BGIOSGA013661, BGIOSGA013663, BGIOSGA013666, BGIOSGA013671, BGIOSGA013673, BGIOSGA013674, BGIOSGA013675, BGIOSGA013676, BGIOSGA013678, BGIOSGA013679, BGIOSGA013684, BGIOSGA013685,
BGIOSGA013687, BGIOSGA013688, BGIOSGA013689, BGIOSGA013690, BGIOSGA013693, BGIOSGA013699, BGIOSGA013700, BGIOSGA013701, BGIOSGA013703, BGIOSGA013706, BGIOSGA013709, BGIOSGA013712, BGIOSGA013719, BGIOSGA013720, BGIOSGA013722, BGIOSGA013723, BGIOSGA013727, BGIOSGA013728, BGIOSGA013730, BGIOSGA013733, BGIOSGA013734, BGIOSGA013738, BGIOSGA013741, BGIOSGA013742, BGIOSGA013743,
BGIOSGA013744, BGIOSGA013745, BGIOSGA013746, BGIOSGA013747, BGIOSGA013748, BGIOSGA013749, BGIOSGA013750, BGIOSGA013756, BGIOSGA013757, BGIOSGA013758, BGIOSGA013759, BGIOSGA013760, BGIOSGA013762, BGIOSGA013764, BGIOSGA013767, BGIOSGA013772, BGIOSGA013774, BGIOSGA013776, BGIOSGA013780, BGIOSGA013781, BGIOSGA013782, BGIOSGA013785, BGIOSGA013787, BGIOSGA013789, BGIOSGA013790,
BGIOSGA013791, BGIOSGA013793, BGIOSGA013794, BGIOSGA013795, BGIOSGA013797, BGIOSGA013798, BGIOSGA013799, BGIOSGA013800, BGIOSGA013801, BGIOSGA013807, BGIOSGA013809, BGIOSGA013813, BGIOSGA013817, BGIOSGA013818, BGIOSGA013819, BGIOSGA013821, BGIOSGA013823, BGIOSGA013825, BGIOSGA013826, BGIOSGA013829, BGIOSGA013830, BGIOSGA013831, BGIOSGA013834, BGIOSGA013835, BGIOSGA013836,
BGIOSGA013837, BGIOSGA013838, BGIOSGA013841, BGIOSGA013843, BGIOSGA013845, BGIOSGA013846, BGIOSGA013848, BGIOSGA013850, BGIOSGA013851, BGIOSGA013853, BGIOSGA013854, BGIOSGA013855, BGIOSGA013856, BGIOSGA013857, BGIOSGA013860, BGIOSGA013862, BGIOSGA013864, BGIOSGA013865, BGIOSGA013867, BGIOSGA013868, BGIOSGA013869, BGIOSGA013870, BGIOSGA013876, BGIOSGA013878, BGIOSGA013881,
BGIOSGA013884, BGIOSGA013888, BGIOSGA013893, BGIOSGA013895, BGIOSGA013896, BGIOSGA013897, BGIOSGA013898, BGIOSGA013902, BGIOSGA013904, BGIOSGA013905, BGIOSGA013908, BGIOSGA013910, BGIOSGA013912, BGIOSGA013914, BGIOSGA013916, BGIOSGA013917, BGIOSGA013918, BGIOSGA013919, BGIOSGA013920, BGIOSGA013922, BGIOSGA013923, BGIOSGA013924, BGIOSGA013931, BGIOSGA013933, BGIOSGA013936,
BGIOSGA013940, BGIOSGA013943, BGIOSGA013949, BGIOSGA013954, BGIOSGA013955, BGIOSGA013962, BGIOSGA013963, BGIOSGA013967, BGIOSGA013968, BGIOSGA013969, BGIOSGA013970, BGIOSGA013973, BGIOSGA013974, BGIOSGA013978, BGIOSGA013980, BGIOSGA013982, BGIOSGA013983, BGIOSGA013986, BGIOSGA013988, BGIOSGA013991, BGIOSGA013993, BGIOSGA013996, BGIOSGA013997, BGIOSGA014000, BGIOSGA014001,
BGIOSGA014004, BGIOSGA014007, BGIOSGA014012, BGIOSGA014015, BGIOSGA014016, BGIOSGA014017, BGIOSGA014022, BGIOSGA014029, BGIOSGA014031, BGIOSGA014032, BGIOSGA014035, BGIOSGA014036, BGIOSGA014039, BGIOSGA014043, BGIOSGA014045, BGIOSGA014046, BGIOSGA014047, BGIOSGA014049, BGIOSGA014050, BGIOSGA014051, BGIOSGA014057, BGIOSGA014060, BGIOSGA014065, BGIOSGA014066, BGIOSGA014067,
BGIOSGA014070, BGIOSGA014072, BGIOSGA014074, BGIOSGA014077, BGIOSGA014080, BGIOSGA014081, BGIOSGA014085, BGIOSGA014086, BGIOSGA014087, BGIOSGA014089, BGIOSGA014092, BGIOSGA014093, BGIOSGA014095, BGIOSGA014096, BGIOSGA014097, BGIOSGA014098, BGIOSGA014101, BGIOSGA014103, BGIOSGA014105, BGIOSGA014107, BGIOSGA014108, BGIOSGA014109, BGIOSGA014113, BGIOSGA014117, BGIOSGA014118,
BGIOSGA014119, BGIOSGA014120, BGIOSGA014122, BGIOSGA014124, BGIOSGA014127, BGIOSGA014128, BGIOSGA014129, BGIOSGA014130, BGIOSGA014132, BGIOSGA014133, BGIOSGA014134, BGIOSGA014135, BGIOSGA014137, BGIOSGA014143, BGIOSGA014144, BGIOSGA014145, BGIOSGA014146, BGIOSGA014147, BGIOSGA014149, BGIOSGA014151, BGIOSGA014160, BGIOSGA014165, BGIOSGA014168, BGIOSGA014169, BGIOSGA014171,
BGIOSGA014172, BGIOSGA014178, BGIOSGA014179, BGIOSGA014180, BGIOSGA014181, BGIOSGA014182, BGIOSGA014184, BGIOSGA014185, BGIOSGA014187, BGIOSGA014188, BGIOSGA014189, BGIOSGA014191, BGIOSGA014197, BGIOSGA014198, BGIOSGA014199, BGIOSGA014200, BGIOSGA014202, BGIOSGA014204, BGIOSGA014205, BGIOSGA014206, BGIOSGA014208, BGIOSGA014209, BGIOSGA014211, BGIOSGA014214, BGIOSGA014216,
BGIOSGA014220, BGIOSGA014221, BGIOSGA014222, BGIOSGA014229, BGIOSGA014232, BGIOSGA014233, BGIOSGA014235, BGIOSGA014236, BGIOSGA014240, BGIOSGA014241, BGIOSGA014243, BGIOSGA014245, BGIOSGA014250, BGIOSGA014251, BGIOSGA014252, BGIOSGA014255, BGIOSGA014260, BGIOSGA014263, BGIOSGA014267, BGIOSGA014268, BGIOSGA014269, BGIOSGA014272, BGIOSGA014278, BGIOSGA014279, BGIOSGA014280,
BGIOSGA014286, BGIOSGA014297, BGIOSGA014298, BGIOSGA014299, BGIOSGA014300, BGIOSGA014303, BGIOSGA014308, BGIOSGA014312, BGIOSGA014315, BGIOSGA014320, BGIOSGA014321, BGIOSGA014322, BGIOSGA014332, BGIOSGA014333, BGIOSGA014335, BGIOSGA014336, BGIOSGA014341, BGIOSGA014342, BGIOSGA014347, BGIOSGA014349, BGIOSGA014350, BGIOSGA014351, BGIOSGA014358, BGIOSGA014362, BGIOSGA014365,
BGIOSGA014368, BGIOSGA014374, BGIOSGA014375, BGIOSGA014377, BGIOSGA014379, BGIOSGA014380, BGIOSGA014381, BGIOSGA014383, BGIOSGA014384, BGIOSGA014388, BGIOSGA014390, BGIOSGA014394, BGIOSGA014396, BGIOSGA014397, BGIOSGA014398, BGIOSGA014399, BGIOSGA014409, BGIOSGA014410, BGIOSGA014412, BGIOSGA014415, BGIOSGA014420, BGIOSGA014422, BGIOSGA014423, BGIOSGA014428, BGIOSGA014432,
BGIOSGA014439, BGIOSGA014440, BGIOSGA014441, BGIOSGA014445, BGIOSGA014447, BGIOSGA014456, BGIOSGA014457, BGIOSGA014458, BGIOSGA014463, BGIOSGA014468, BGIOSGA014470, BGIOSGA014471, BGIOSGA014474, BGIOSGA014476, BGIOSGA014477, BGIOSGA014478, BGIOSGA014479, BGIOSGA014482, BGIOSGA014491, BGIOSGA014493, BGIOSGA014498, BGIOSGA014499, BGIOSGA014505, BGIOSGA014507, BGIOSGA014508,
BGIOSGA014512, BGIOSGA014517, BGIOSGA014518, BGIOSGA014520, BGIOSGA014526, BGIOSGA014529, BGIOSGA014532, BGIOSGA014538, BGIOSGA014542, BGIOSGA014544, BGIOSGA014547, BGIOSGA014548, BGIOSGA014549, BGIOSGA014555, BGIOSGA014556, BGIOSGA014560, BGIOSGA014563, BGIOSGA014564, BGIOSGA014568, BGIOSGA014569, BGIOSGA014577, BGIOSGA014579, BGIOSGA014581, BGIOSGA014584, BGIOSGA014585

Regulon: BGIOSGA023741 targets
